Target: A6I9C2
Organism: Rattus norvegicus (translated from human by orthology)
Evidence: text mining, prediction, high-throughput screens or automatic expansion of pathway diagrams; not curated as such by hand
Identifier: A6I9C2

Text-mined or predicted regulation:
Transcription factors without a cited paper, each regulates transcription of A6I9C2: A0A8I5ZMQ8, Egr1, Foxa1, Gata3, Hnf4a, Tfap2c [PAZAR, DoRothEA confidence D]